# Cell wall organisation > cutin and suberin > biosynthesis regulation

Organism: Phyllostachys edulis
Source: MapMan bin assignment (PLAZA 5.0)

Cell wall organisation > cutin and suberin > biosynthesis regulation > transcription factor (SHN) (3):
PH02Gene13928, PH02Gene39429, PH02Gene49110

Cell wall organisation > cutin and suberin > biosynthesis regulation > regulatory protein (CFL) (1):
PH02Gene40510

Identifier: 21.9.3
Parent bin: Cell wall organisation > cutin and suberin
Child terms with annotated genes: Cell wall organisation > cutin and suberin > biosynthesis regulation > transcription factor (SHN) (3); Cell wall organisation > cutin and suberin > biosynthesis regulation > regulatory protein (CFL) (1)
